Carnitine shuttle (mitochondrial) in Haemonchus contortus
Subsystem of egg_c (haecon-GEM), a genome-scale metabolic model of Haemonchus contortus. It holds 54 reactions and 5 genes.

- CoA + tridecanoylcarnitine -> L-carnitine + tridecanoyl-CoA in the mitochondria. MAR02607 (EC 2.3.1.7), encoded by V3C99_012483.
- L-carnitine [cytosol] + tridecanoylcarnitine [mitochondria] <-> L-carnitine [mitochondria] + tridecanoylcarnitine [cytosol]. MAR02606, encoded by V3C99_005356 or V3C99_009636 or V3C99_014207 or V3C99_016859.
- L-carnitine [mitochondria] + tetradecenoylcarnitine(7) [cytosol] -> L-carnitine [cytosol] + tetradecenoylcarnitine(7) [mitochondria]. MAR02616, encoded by V3C99_005356 or V3C99_009636 or V3C99_014207 or V3C99_016859.
- L-carnitine [cytosol] + tetradecenoylcarnitine(9) [mitochondria] <-> L-carnitine [mitochondria] + tetradecenoylcarnitine(9) [cytosol]. MAR02621, encoded by V3C99_005356 or V3C99_009636 or V3C99_014207 or V3C99_016859.
- L-carnitine [cytosol] + pentadecanoylcarnitine [mitochondria] <-> L-carnitine [mitochondria] + pentadecanoylcarnitine [cytosol]. MAR02624, encoded by V3C99_005356 or V3C99_009636 or V3C99_014207 or V3C99_016859.
- heptadecanoylcarnitine [cytosol] + L-carnitine [mitochondria] -> heptadecanoylcarnitine [mitochondria] + L-carnitine [cytosol]. MAR02644, encoded by V3C99_005356 or V3C99_009636 or V3C99_014207 or V3C99_016859.
- CoA + heptadecanoylcarnitine -> heptadecanoyl-CoA + L-carnitine in the mitochondria. MAR02646 (EC 2.3.1.7), encoded by V3C99_012483.
- heptadecenoylcarnitine(7) [cytosol] + L-carnitine [mitochondria] -> heptadecenoylcarnitine(7) [mitochondria] + L-carnitine [cytosol]. MAR02649, encoded by V3C99_005356 or V3C99_009636 or V3C99_014207 or V3C99_016859.
- CoA + heptadecenoylcarnitine(7) -> (10Z)-heptadecenoyl-CoA + L-carnitine in the mitochondria. MAR02650 (EC 2.3.1.7), encoded by V3C99_012483.
- heptadecenoylcarnitine(8) [cytosol] + L-carnitine [mitochondria] -> heptadecenoylcarnitine(8) [mitochondria] + L-carnitine [cytosol]. MAR02652, encoded by V3C99_005356 or V3C99_009636 or V3C99_014207 or V3C99_016859.
- CoA + heptadecenoylcarnitine(8) -> 9-heptadecenoyl-CoA + L-carnitine in the mitochondria. MAR02653 (EC 2.3.1.7), encoded by V3C99_012483.
- L-carnitine [cytosol] + octadecenoylcarnitine(7) [mitochondria] <-> L-carnitine [mitochondria] + octadecenoylcarnitine(7) [cytosol]. MAR02661, encoded by V3C99_005356 or V3C99_009636 or V3C99_014207 or V3C99_016859.
- L-carnitine [mitochondria] + octadecenoylcarnitine(11) [cytosol] -> L-carnitine [cytosol] + octadecenoylcarnitine(11) [mitochondria]. MAR02670, encoded by V3C99_005356 or V3C99_009636 or V3C99_014207 or V3C99_016859.
- L-carnitine [cytosol] + nonadecanoylcarnitine [mitochondria] <-> L-carnitine [mitochondria] + nonadecanoylcarnitine [cytosol]. MAR02676, encoded by V3C99_005356 or V3C99_009636 or V3C99_014207 or V3C99_016859.
- eicosanoylcarnitine [mitochondria] + L-carnitine [cytosol] <-> eicosanoylcarnitine [cytosol] + L-carnitine [mitochondria]. MAR02679, encoded by V3C99_005356 or V3C99_009636 or V3C99_014207 or V3C99_016859.
- eicosenoylcarnitine(7) [mitochondria] + L-carnitine [cytosol] <-> eicosenoylcarnitine(7) [cytosol] + L-carnitine [mitochondria]. MAR02682, encoded by V3C99_005356 or V3C99_009636 or V3C99_014207 or V3C99_016859.
- eicosenoylcarnitine(9) [mitochondria] + L-carnitine [cytosol] <-> eicosenoylcarnitine(9) [cytosol] + L-carnitine [mitochondria]. MAR02685, encoded by V3C99_005356 or V3C99_009636 or V3C99_014207 or V3C99_016859.
- eicosenoylcarnitine(11) [cytosol] + L-carnitine [mitochondria] -> eicosenoylcarnitine(11) [mitochondria] + L-carnitine [cytosol]. MAR02688, encoded by V3C99_005356 or V3C99_009636 or V3C99_014207 or V3C99_016859.
- CoA + eicosenoylcarnitine(11) -> 9-eicosenoyl-CoA + L-carnitine in the mitochondria. MAR02689 (EC 2.3.1.7), encoded by V3C99_012483.
- (5Z,8Z,11Z)-eicosatrienoylcarnitine [cytosol] + L-carnitine [mitochondria] -> (5Z,8Z,11Z)-eicosatrienoylcarnitine [mitochondria] + L-carnitine [cytosol]. MAR02695, encoded by V3C99_005356 or V3C99_009636 or V3C99_014207 or V3C99_016859.
- (5Z,8Z,11Z)-eicosatrienoylcarnitine + CoA -> (5Z,8Z,11Z)-eicosatrienoyl-CoA + L-carnitine in the mitochondria. MAR02697 (EC 2.3.1.7), encoded by V3C99_012483.
- heneicosanoylcarnitine [mitochondria] + L-carnitine [cytosol] <-> heneicosanoylcarnitine [cytosol] + L-carnitine [mitochondria]. MAR02700, encoded by V3C99_005356 or V3C99_009636 or V3C99_014207 or V3C99_016859.
- docosanoylcarnitine [cytosol] + L-carnitine [mitochondria] -> docosanoylcarnitine [mitochondria] + L-carnitine [cytosol]. MAR02703, encoded by V3C99_005356 or V3C99_009636 or V3C99_014207 or V3C99_016859.
- CoA + docosanoylcarnitine -> docosanoyl-CoA + L-carnitine in the mitochondria. MAR02704 (EC 2.3.1.7), encoded by V3C99_012483.
- docosenoylcarnitine [cytosol] + L-carnitine [mitochondria] -> docosenoylcarnitine [mitochondria] + L-carnitine [cytosol]. MAR02706, encoded by V3C99_005356 or V3C99_009636 or V3C99_014207 or V3C99_016859.
- CoA + docosenoylcarnitine -> (13Z)-docosenoyl-CoA + L-carnitine in the mitochondria. MAR02707 (EC 2.3.1.7), encoded by V3C99_012483.
- docosenoylcarnitine(11) [mitochondria] + L-carnitine [cytosol] <-> docosenoylcarnitine(11) [cytosol] + L-carnitine [mitochondria]. MAR02709, encoded by V3C99_005356 or V3C99_009636 or V3C99_014207 or V3C99_016859.
- (11Z,14Z,17Z)-eicosatrienoylcarnitine [cytosol] + L-carnitine [mitochondria] -> (11Z,14Z,17Z)-eicosatrienoylcarnitine [mitochondria] + L-carnitine [cytosol]. MAR02734, encoded by V3C99_005356 or V3C99_009636 or V3C99_014207 or V3C99_016859.
- (11Z,14Z,17Z)-eicosatrienoylcarnitine + CoA -> (11Z,14Z,17Z)-eicosatrienoyl-CoA + L-carnitine in the mitochondria. MAR02735 (EC 2.3.1.7), encoded by V3C99_012483.
- 13,16,19-docosatrienoylcarnitine [cytosol] + L-carnitine [mitochondria] -> 13,16,19-docosatrienoylcarnitine [mitochondria] + L-carnitine [cytosol]. MAR02737, encoded by V3C99_005356 or V3C99_009636 or V3C99_014207 or V3C99_016859.
- 13,16,19-docosatrienoylcarnitine + CoA -> 13,16,19-docosatrienoyl-CoA + L-carnitine in the mitochondria. MAR02738 (EC 2.3.1.7), encoded by V3C99_012483.
- 10,13,16,19-docosatetraenoylcarnitine [cytosol] + L-carnitine [mitochondria] -> 10,13,16,19-docosatetraenoylcarnitine [mitochondria] + L-carnitine [cytosol]. MAR02740, encoded by V3C99_005356 or V3C99_009636 or V3C99_014207 or V3C99_016859.
- 10,13,16,19-docosatetraenoylcarnitine + CoA -> 10,13,16,19-docosatetraenoyl-CoA + L-carnitine in the mitochondria. MAR02741 (EC 2.3.1.7), encoded by V3C99_012483.
- (4Z,7Z,10Z,13Z,16Z)-docosapentaenoylcarnitine [cytosol] + L-carnitine [mitochondria] -> (4Z,7Z,10Z,13Z,16Z)-docosapentaenoylcarnitine [mitochondria] + L-carnitine [cytosol]. MAR02764, encoded by V3C99_005356 or V3C99_009636 or V3C99_014207 or V3C99_016859.
- (4Z,7Z,10Z,13Z,16Z)-docosapentaenoylcarnitine + CoA -> (4Z,7Z,10Z,13Z,16Z)-docosapentaenoyl-CoA + L-carnitine in the mitochondria. MAR02766 (EC 2.3.1.7), encoded by V3C99_012483.
- eicosadienoylcarnitine [cytosol] + L-carnitine [mitochondria] -> eicosadienoylcarnitine [mitochondria] + L-carnitine [cytosol]. MAR02769, encoded by V3C99_005356 or V3C99_009636 or V3C99_014207 or V3C99_016859.
- CoA + eicosadienoylcarnitine -> (11Z,14Z)-eicosadienoyl-CoA + L-carnitine in the mitochondria. MAR02770 (EC 2.3.1.7), encoded by V3C99_012483.
- (13Z,16Z)-docosadienoylcarnitine [cytosol] + L-carnitine [mitochondria] <-> (13Z,16Z)-docosadienoylcarnitine [mitochondria] + L-carnitine [cytosol]. MAR02772, encoded by V3C99_005356 or V3C99_009636 or V3C99_014207 or V3C99_016859.
- (13Z,16Z)-docosadienoylcarnitine + CoA + H+ -> (13Z,16Z)-docosadienoyl-CoA + L-carnitine in the mitochondria. MAR02773 (EC 2.3.1.7), encoded by V3C99_012483.
- 10,13,16-docosatrienoylcarnitine [cytosol] + L-carnitine [mitochondria] -> 10,13,16-docosatrienoylcarnitine [mitochondria] + L-carnitine [cytosol]. MAR02775, encoded by V3C99_005356 or V3C99_009636 or V3C99_014207 or V3C99_016859.
- 10,13,16-docosatrienoylcarnitine + CoA -> 10,13,16-docosatrienoyl-CoA + L-carnitine in the mitochondria. MAR02776 (EC 2.3.1.7), encoded by V3C99_012483.
- 2,6-dimethylheptanoyl-carnitine [cytosol] + L-carnitine [mitochondria] -> 2,6-dimethylheptanoyl-carnitine [mitochondria] + L-carnitine [cytosol]. MAR08418, no gene assigned.
- CoA + octadecenoylcarnitine(11) -> (7Z)-octadecenoyl-CoA + L-carnitine in the mitochondria. MAR02671 (EC 2.3.1.7), encoded by V3C99_012483.
- CoA + tetradecenoylcarnitine(7) -> (7Z)-tetradecenoyl-CoA + L-carnitine in the mitochondria. MAR02618 (EC 2.3.1.7), encoded by V3C99_012483.
- CoA + tetradecenoylcarnitine(9) -> 5-tetradecenoyl-CoA + L-carnitine in the mitochondria. MAR02622 (EC 2.3.1.7), encoded by V3C99_012483.
- CoA + pentadecanoylcarnitine -> L-carnitine + pentadecanoyl-CoA in the mitochondria. MAR02625 (EC 2.3.1.7), encoded by V3C99_012483.
- CoA + octadecenoylcarnitine(7) -> cis-vaccenoyl-CoA + L-carnitine in the mitochondria. MAR02662 (EC 2.3.1.7), encoded by V3C99_012483.
- CoA + nonadecanoylcarnitine -> L-carnitine + nonadecanoyl-CoA in the mitochondria. MAR02677 (EC 2.3.1.7), encoded by V3C99_012483.
- CoA + eicosanoylcarnitine -> eicosanoyl-CoA + L-carnitine in the mitochondria. MAR02680 (EC 2.3.1.7), encoded by V3C99_012483.
- CoA + eicosenoylcarnitine(7) -> (13Z)-eicosenoyl-CoA + L-carnitine in the mitochondria. MAR02683 (EC 2.3.1.7), encoded by V3C99_012483.
- CoA + eicosenoylcarnitine(9) -> (11Z)-eicosenoyl-CoA + L-carnitine in the mitochondria. MAR02686 (EC 2.3.1.7), encoded by V3C99_012483.
- CoA + heneicosanoylcarnitine -> heneicosanoyl-CoA + L-carnitine in the mitochondria. MAR02701 (EC 2.3.1.7), encoded by V3C99_012483.
- CoA + docosenoylcarnitine(11) -> (11Z)-docosenoyl-CoA + L-carnitine in the mitochondria. MAR02710 (EC 2.3.1.7), encoded by V3C99_012483.
- CoA + docosahexaenoylcarnitine -> (4Z,7Z,10Z,13Z,16Z,19Z)-docosahexaenoyl-CoA + L-carnitine in the mitochondria. MAR02732 (EC 2.3.1.7), encoded by V3C99_012483.